# Taurine and hypotaurine metabolism - Sporosarcina sp. P33
KEGG pathway spor00430
Organism: Sporosarcina sp. P33 (Prokaryotes > Bacteria > Bacilli > Sporosarcina)
The steps and any description are KEGG's general ones. This genome's genes are matched to them by orthology.
Class: Metabolism > Metabolism of other amino acids

[Phosphate acetyltransferase-acetate kinase pathway, acetyl-CoA => acetate (module M00579, complete in this genome)]
Step 1: Acetyl-CoA <=> Acetyl phosphate. Acetyl-CoA + Orthophosphate <=> CoA + Acetyl phosphate (R00230, EC 2.3.1.8). Catalysed by phosphate acetyltransferase: eutD (SporoP33_11215); putative phosphotransacetylase: SporoP33_08450.
Step 2: Acetyl phosphate <=> Acetate. ATP + Acetate <=> ADP + Acetyl phosphate (R00315, EC 2.7.2.1). Catalysed by acetate kinase: SporoP33_02345.

[Further reactions]
- L-Glutamate => 2-Oxoglutarate. L-Glutamate + NAD+ + H2O <=> 2-Oxoglutarate + Ammonia + NADH + H+ (R00243, EC 1.4.1.2). Catalysed by glutamate dehydrogenase: SporoP33_03670.
- Taurine + Pyruvate <=> Sulfoacetaldehyde + L-Alanine (R05652, EC 2.6.1.77). Catalysed by taurine-pyruvate aminotransferase: SporoP33_12160.
- L-Alanine <=> Pyruvate. L-Alanine + NAD+ + H2O <=> Pyruvate + Ammonia + NADH + H+ (R00396, EC 1.4.1.1). Catalysed by alanine dehydrogenase: SporoP33_02335, SporoP33_12165.

[Modules complete in this genome]
- Phosphate acetyltransferase-acetate kinase pathway, acetyl-CoA => acetate (M00579)
